Acetyl-CoA biosynthesis in Fervidobacterium gondwanense DSM 13020

Class: Metabolic intermediate biosynthesis. Proteins placed by automatic annotation (unreviewed entries).

Sub-pathway: acetyl-CoA from acetate
Step 1 of 2: acetate kinase (EC 2.7.2.1). Genes: ackA (SAMN02745226_01807, A0A1M7TBT8)
  acetate + ATP = acetyl phosphate + ADP [RHEA:11352]
